A KEGG organism pathway
Organism: Tuber melanosporum (Eukaryotes > Fungi > Ascomycetes > Pezizomycetes)
The steps and any description are KEGG's general ones. This genome's genes are matched to them by orthology.

Reaction sequence 1 (genes listed for only part of it):
Step 1: D-Glucose 1-phosphate => UDP-glucose. UTP + D-Glucose 1-phosphate <=> Diphosphate + UDP-glucose (R00289, EC 2.7.7.9). Catalysed by UTP--glucose-1-phosphate uridylyltransferase: GSTUM_00000195001.
Step 2: UDP-glucose => Amylose. UDP-glucose + Amylose <=> UDP + Amylose (R00292, EC 2.4.1.11). Catalysed by glycogen synthase: GSTUM_00003828001; glycogenin: GSTUM_00005701001.
Step 3: From the substrate of step 1: D-Glucose 1-phosphate => ADP-glucose. Reaction R00948. No gene is listed for this step.
Step 4: ADP-glucose => Amylose. Reaction R02421. No gene is listed for this step.
Step 5: Amylose <=> Starch (R02110, EC 2.4.1.18). Catalysed by 1,4-alpha-glucan branching enzyme: GSTUM_00006246001.

Reaction sequence 2:
Step 1: Starch => D-Glucose 1-phosphate. Starch + Orthophosphate <=> Amylose + D-Glucose 1-phosphate (R02111, EC 2.4.1.1). Catalysed by glycogen phosphorylase: GSTUM_00005850001; glycogen debranching enzyme: GSTUM_00004119001.
Step 2: D-Glucose 1-phosphate <=> D-Glucose 6-phosphate (R08639, EC 5.4.2.2). Catalysed by phosphoglucomutase: GSTUM_00001433001, GSTUM_00007514001.

Further reactions:
* D-Glucose => D-Glucose 6-phosphate. ATP + D-Glucose <=> ADP + D-Glucose 6-phosphate (R00299, EC 2.7.1.1). Catalysed by hexokinase: GSTUM_00006856001.
* alpha,alpha-Trehalose => D-Glucose. alpha,alpha-Trehalose + H2O <=> 2 D-Glucose (R00010, EC 3.2.1.28). Catalysed by alpha,alpha-trehalase: GSTUM_00010976001.
* D-Glucose 6-phosphate <=> D-Fructose 6-phosphate (R00771, EC 5.3.1.9). Catalysed by glucose-6-phosphate isomerase: GSTUM_00009036001.
* UDP-glucose + D-Glucose 6-phosphate => alpha,alpha'-Trehalose 6-phosphate. UDP-glucose + alpha-D-Glucose 6-phosphate <=> UDP + alpha,alpha'-Trehalose 6-phosphate (R02737, EC 2.4.1.15). Catalysed by trehalose 6-phosphate synthase: GSTUM_00001845001; trehalose 6-phosphate synthase/phosphatase: GSTUM_00000550001.
* alpha,alpha'-Trehalose 6-phosphate => alpha,alpha-Trehalose. alpha,alpha'-Trehalose 6-phosphate + H2O <=> alpha,alpha-Trehalose + Orthophosphate (R02778, EC 3.1.3.12). Catalysed by trehalose 6-phosphate synthase/phosphatase: GSTUM_00000550001.
* Cellobiose => D-Glucose. Cellobiose + H2O <=> 2 D-Glucose (R00306, EC 3.2.1.21). Catalysed by beta-glucosidase: GSTUM_00001302001; beta-glucosidase: GSTUM_00001003001, GSTUM_00003223001, GSTUM_00005599001, GSTUM_00006007001.
* Cellulose => Cellodextrin. Cellulose + H2O <=> Cellulose + Cellodextrin (R11307, EC 3.2.1.4). Catalysed by endoglucanase: GSTUM_00008973001.
* Cellodextrin => Cellobiose + D-Glucose. Cellodextrin + (n-2) H2O <=> (n-2) D-Glucose + Cellobiose (R02887, EC 3.2.1.21). Catalysed by beta-glucosidase: GSTUM_00001302001; beta-glucosidase: GSTUM_00001003001, GSTUM_00003223001, GSTUM_00005599001, GSTUM_00006007001.
* Cellodextrin <=> Cellobiose (R11308, EC 3.2.1.4). Catalysed by endoglucanase: GSTUM_00008973001.
* ADP-glucose => D-Glucose 1-phosphate. ADP-glucose + H2O <=> AMP + D-Glucose 1-phosphate (R00951, EC 3.6.1.21). Catalysed by ADP-sugar diphosphatase: GSTUM_00004853001.
* Starch => D-Glucose. Starch + H2O <=> D-Glucose + Starch (R01790, EC 3.2.1.3). Catalysed by glucoamylase: GSTUM_00004366001.
* Starch <=> Dextrin + Maltose (R02112, EC 3.2.1.1). Catalysed by alpha-amylase: GSTUM_00004257001, GSTUM_00005820001, GSTUM_00006610001, GSTUM_00007852001.
* Maltose => D-Glucose. Maltose + H2O <=> 2 D-Glucose (R00028, EC 3.2.1.20). Catalysed by alpha-glucosidase: GSTUM_00004616001, GSTUM_00008058001, GSTUM_00010862001.
* Dextrin => D-Glucose. Dextrin + H2O <=> D-Glucose + Dextrin (R01791, EC 3.2.1.3). Catalysed by glucoamylase: GSTUM_00004366001.
* Maltodextrin => Maltose. Maltodextrin + H2O <=> Maltose (R11262, EC 3.2.1.1). Catalysed by alpha-amylase: GSTUM_00004257001, GSTUM_00005820001, GSTUM_00006610001, GSTUM_00007852001.
* Sucrose => D-Glucose + D-Fructose. Sucrose + H2O <=> D-Fructose + D-Glucose (R00801, EC 3.2.1.20, 3.2.1.26). Catalysed by alpha-glucosidase: GSTUM_00004616001, GSTUM_00008058001, GSTUM_00010862001; beta-fructofuranosidase: GSTUM_00007119001.
* D-Fructose => D-Fructose 6-phosphate. ATP + D-Fructose <=> ADP + D-Fructose 6-phosphate (R00760, EC 2.7.1.1). Catalysed by hexokinase: GSTUM_00006856001.
* Sucrose 6-phosphate => D-Fructose + D-Glucose 6-phosphate. Sucrose 6-phosphate + H2O <=> D-Fructose + D-Glucose 6-phosphate (R03921, EC 3.2.1.26). Catalysed by beta-fructofuranosidase: GSTUM_00007119001.
* UDP-glucose => 1,3-beta-D-Glucan. UDP-glucose + 1,3-beta-D-Glucan <=> UDP + 1,3-beta-D-Glucan (R03118, EC 2.4.1.34). Catalysed by 1,3-beta-glucan synthase: GSTUM_00007491001, GSTUM_00007493001.
* 1,3-beta-D-Glucan => D-Glucose. 1,3-beta-D-Glucan + H2O <=> D-Glucose + 1,3-beta-D-Glucan (R00308, EC 3.2.1.58). Catalysed by glucan 1,3-beta-glucosidase: GSTUM_00006999001, GSTUM_00008530001, GSTUM_00008775001, GSTUM_00010908001, GSTUM_00011889001.
* beta-D-Glucoside => D-Glucose. beta-D-Glucoside + H2O <=> D-Glucose + ROH (R03527, EC 3.2.1.21). Catalysed by beta-glucosidase: GSTUM_00001302001; beta-glucosidase: GSTUM_00001003001, GSTUM_00003223001, GSTUM_00005599001, GSTUM_00006007001.

Other genes on the map:
* GSTUM_00011961001: hypothetical protein [K22337]

The pathway described above: Starch and sucrose metabolism - Tuber melanosporum
KEGG pathway tml00500
Class: Metabolism > Carbohydrate metabolism

Modules complete in this genome:
* Glycogen degradation, glycogen => glucose-6P (M00855)
* Glycogen biosynthesis, glucose-1P => glycogen/starch (M00854)
